# Nicotinate and nicotinamide metabolism - Desulfosporosinus orientis
KEGG pathway dor00760
Organism: Desulfosporosinus orientis (Prokaryotes > Bacteria > Clostridia > Desulfosporosinus)
Derived from the reference map by orthology, which does not show that the pathway is active here.
Class: Metabolism > Metabolism of cofactors and vitamins

## NAD biosynthesis, aspartate => quinolinate => NAD (module M00115, complete in this genome)
1. L-Aspartate => Iminoaspartate. L-Aspartate + Oxygen <=> Iminoaspartate + Hydrogen peroxide (R00481, EC 1.4.3.16). Catalysed by L-aspartate oxidase: Desor_0088.
2. Iminoaspartate => Quinolinate. Quinolinate + 2 H2O + Orthophosphate <=> Iminoaspartate + Glycerone phosphate (R04292, EC 2.5.1.72). Catalysed by quinolinate synthase: Desor_0087.
3. Quinolinate => Nicotinate D-ribonucleotide. Nicotinate D-ribonucleotide + Diphosphate + CO2 <=> Quinolinate + 5-Phospho-alpha-D-ribose 1-diphosphate (R03348, EC 2.4.2.19). Catalysed by nicotinate-nucleotide pyrophosphorylase (carboxylating): Desor_0089, Desor_0617.
4. Nicotinate D-ribonucleotide <=> Deamino-NAD+. ATP + Nicotinate D-ribonucleotide <=> Diphosphate + Deamino-NAD+ (R03005, EC 2.7.7.18). Catalysed by nicotinate-nucleotide adenylyltransferase: Desor_5043.
5. Deamino-NAD+ => NAD+. ATP + Deamino-NAD+ + Ammonia <=> AMP + Diphosphate + NAD+ (R00189, EC 6.3.1.5). Catalysed by NAD+ synthase: Desor_0299.

## Further reactions
* Nicotinate => 6-Hydroxynicotinate. Nicotinate + NADP+ + H2O <=> 6-Hydroxynicotinate + NADPH + H+ (R01720, EC 1.17.1.5). Catalysed by nicotinate dehydrogenase small FeS subunit: Desor_1381; nicotinate dehydrogenase large molybdopterin subunit: Desor_0445, Desor_1382; nicotinate dehydrogenase medium molybdopterin subunit: Desor_0446.
* 6-Hydroxynicotinate => 6-Oxo-1,4,5,6-tetrahydronicotinate. 6-Hydroxynicotinate + Reduced ferredoxin <=> 6-Oxo-1,4,5,6-tetrahydronicotinate + Oxidized ferredoxin (R03164, EC 1.3.7.1). Catalysed by 6-hydroxynicotinate reductase: Desor_0448.
* 6-Oxo-1,4,5,6-tetrahydronicotinate => 2-Formylglutarate. 6-Oxo-1,4,5,6-tetrahydronicotinate + 2 H2O <=> 2-Formylglutarate + Ammonia (R07984, EC 3.5.2.18). Catalysed by enamidase: Desor_0447.
* 2-Formylglutarate => (S)-2-(Hydroxymethyl)glutarate. 2-Formylglutarate + NADH + H+ <=> (S)-2-(Hydroxymethyl)glutarate + NAD+ (R07985, EC 1.1.1.291). Catalysed by 2-hydroxymethylglutarate dehydrogenase: Desor_0451.
* 2-Methyleneglutarate <=> Methylitaconate (R03908, EC 5.4.99.4). Catalysed by 2-methyleneglutarate mutase: Desor_0455.
* Methylitaconate <=> 2,3-Dimethylmaleate (R03070, EC 5.3.3.6). Catalysed by methylitaconate Delta-isomerase: Desor_0456.
* (2R,3S)-2,3-Dimethylmalate <=> Propanoate + Pyruvate (R01355, EC 4.1.3.32). Catalysed by 2,3-dimethylmalate lyase: Desor_0458.
* Nicotinate D-ribonucleotide <=> Nicotinate. Nicotinate D-ribonucleotide + Diphosphate + ADP + Orthophosphate <=> Nicotinate + 5-Phospho-alpha-D-ribose 1-diphosphate + ATP + H2O + H+ (R01724, EC 6.3.4.21). Catalysed by nicotinate phosphoribosyltransferase: Desor_0298.
* Nicotinate D-ribonucleotide => Nicotinate D-ribonucleoside. Nicotinate D-ribonucleotide + H2O <=> Nicotinate D-ribonucleoside + Orthophosphate (R03346, EC 3.1.3.5). Catalysed by 5'/3'-nucleotidase: Desor_3336; 2',3'-cyclic-nucleotide 2'-phosphodiesterase / 3'-nucleotidase / 5'-nucleotidase: Desor_3760.
* Nicotinate D-ribonucleoside <=> Nicotinate. Nicotinate D-ribonucleoside + Orthophosphate <=> Nicotinate + alpha-D-Ribose 1-phosphate + H+ (R02295, EC 2.4.2.1). Catalysed by purine-nucleoside phosphorylase: Desor_1067.
* Deamino-NAD+ => Nicotinate D-ribonucleotide. Deamino-NAD+ + H2O <=> AMP + Nicotinate D-ribonucleotide (R03004, EC 3.6.1.22). Catalysed by NAD+ diphosphatase: Desor_2468, Desor_3854.
* NAD+ => Nicotinamide D-ribonucleotide. NAD+ + H2O <=> AMP + Nicotinamide D-ribonucleotide (R00103, EC 3.6.1.22). Catalysed by NAD+ diphosphatase: Desor_2468, Desor_3854.
* Nicotinamide D-ribonucleotide <=> NAD+. ATP + Nicotinamide D-ribonucleotide <=> Diphosphate + NAD+ (R00137, EC 2.7.7.18). Catalysed by nicotinate-nucleotide adenylyltransferase: Desor_5043.
* NAD+ => NADP+. ATP + NAD+ <=> ADP + NADP+ (R00104, EC 2.7.1.23). Catalysed by NAD+ kinase: Desor_1048.
* Nicotinamide D-ribonucleotide => Nicotinamide-beta-riboside. Nicotinamide D-ribonucleotide + H2O <=> Nicotinamide-beta-riboside + Orthophosphate (R02323, EC 3.1.3.5). Catalysed by 5'/3'-nucleotidase: Desor_3336; 2',3'-cyclic-nucleotide 2'-phosphodiesterase / 3'-nucleotidase / 5'-nucleotidase: Desor_3760.
* Nicotinamide-beta-riboside <=> Nicotinamide. Nicotinamide-beta-riboside + Orthophosphate <=> Nicotinamide + alpha-D-Ribose 1-phosphate (R02294, EC 2.4.2.1). Catalysed by purine-nucleoside phosphorylase: Desor_1067.

## Modules complete in this genome
* NAD biosynthesis, aspartate => quinolinate => NAD (M00115)
